Coenzyme metabolism > pyridoxalphosphate biosynthesis > pyridoxal 5'-phosphate synthase complex > synthase component
Physcomitrium patens, MapMan bin assignment (PLAZA 5.0)

Identifier: 7.7.1.1
Parent bin: Coenzyme metabolism > pyridoxalphosphate biosynthesis > pyridoxal 5'-phosphate synthase complex

Genes assigned to this bin (4):
LOC112278226, LOC112282990, LOC112284132, LOC112293736
